Methionine biosynthesis in Malacoplasma penetrans HF-2

Genome GCF_000011225.1 (Mycoplasmota); 1 of 10 orthologous groups present.

- MetK, S-adenosylmethionine synthetase (COG0192; EC 2.5.1.6): MYPE_RS00475 (WP_011076921.1, 378 aa)
  L-methionine + ATP + H2O = S-adenosyl-L-methionine + phosphate + diphosphate
Not found in this genome: ThrA (COG0460), MetA (COG1897), MetC (COG0626), MET2 (COG2021), MET17 (COG2873), MetE (COG0620), MetH1 (COG0646), MetH2 (COG1410), MetK2 (COG1812)
